coenzyme A biosynthesis III (archaea) in Ascophyllum nodosum
Subsystem of 16bestgem Ascophyllum nodosum MALE, a genome-scale metabolic model of Ascophyllum nodosum. It holds 3 reactions and 10 genes.

reaction | equation | compartment | EC | gene rule | PMID
phosphopantothenate--cysteine ligase | (R)-4'-phosphopantothenate + L-cysteine + CTP => (R)-4'-phosphopantothenoyl-L-cysteine + diphosphate + CMP + H+ | cytosol | - | A_nodosum_M_contig122_19_1 | -
N-[(R)-4'-Phosphopantothenoyl]-L-cysteine carboxy-lyase | H+ + (R)-4'-phosphopantothenoyl-L-cysteine => 4'-phosphopantetheine + CO2 | cytosol | - | (A_nodosum_M_contig821_30_2) or (A_nodosum_M_contig52_14_2) or (A_nodosum_M_contig1962_4_2) or (A_nodosum_M_contig1263_2_1) or (A_nodosum_M_contig1046_11_1) or (A_nodosum_M_contig1306_39_1) | -
ATP:pantetheine-4'-phosphate adenylyltransferase | H+ + 4'-phosphopantetheine + ATP => 3'-dephospho-CoA + diphosphate | cytosol | - | (A_nodosum_M_contig93_16_1) or (A_nodosum_M_contig35_12_1) or (A_nodosum_M_contig36_30_1) | -

Genes: A_nodosum_M_contig821_30_2, A_nodosum_M_contig52_14_2, A_nodosum_M_contig1962_4_2, A_nodosum_M_contig1263_2_1, A_nodosum_M_contig1046_11_1, A_nodosum_M_contig1306_39_1, A_nodosum_M_contig122_19_1, A_nodosum_M_contig93_16_1, A_nodosum_M_contig35_12_1, A_nodosum_M_contig36_30_1